MapMan bin: Lipid metabolism > fatty acid metabolism > plastidial fatty acid synthase (ptFAS) system > ketoacyl-ACP synthase (ptKAS) activities > ketoacyl-ACP synthase II
Species: Spirodela polyrhiza
Database: MapMan bin assignment (MapMan store resource 545)
Identifier: 5.1.4.2.2
Parent bin: Lipid metabolism > fatty acid metabolism > plastidial fatty acid synthase (ptFAS) system > ketoacyl-ACP synthase (ptKAS) activities

Genes assigned to this bin (1):
- spipo0g0033200
